One subsystem of AGORA2 Cutibacterium acnes PA 21 1 L1, a genome-scale metabolic model of Cutibacterium acnes PA 21 1 L1, version 2.01: 34 reactions and 15 genes.

reaction | equation | compartment | EC | gene rule | PMID
CDP-glycerol polyglycerophosphate glycerophosphotransferase | N-Acetyl-beta-D-mannosaminyl-1,4-N-acetyl-D- glucosaminyldiphosphoundecaprenol + 45 CDPglycerol <=> 45 CMP + 45 H+ + Prenol-45n teichoic acid | cytosol | - | - | -
D-alanine-polyphosphoribitol ligase | 45 D-alanine + 45 ATP + Prenol-45n teichoic acid => 45 AMP + 45 H2O + 45 Diphosphate + Prenol-45n teichoic acid-alanine substituted | cytosol | - | - | -
Teichoic acid D-alanine substituted export | Peptidoglycan polymer (n-1 subunits) + Prenol-45n teichoic acid-alanine substituted <=> glycerol teichoic acid (n=45), linked, D-ala substituted + Undecaprenyl phosphate | cytosol | - | - | -
UDP-N-acetylglucosamine:undecaprenylphosphate N-acetylglucosamine -1-phosphate transferase | UDP-N-acetyl-alpha-D-glucosamine(2-) + Undecaprenyl phosphate => UMP + Undecaprenyl diphospho N-acetyl-glucosamine | cytosol | 2.7.8.33 | Cutibacterium_acnes_PA_21_1_L1__.RAST.CDS.1335 | -
Minor teichoic acid synthesis (n=30) | H2O + 30 UDP-N-acetyl-D-galactosamine(2-) + 30 UDPglucose <=> minor teichoic acid (acetylgalactosamine glucose phosphate, n=30) + 30 UDP + 30 UMP | cytosol | - | - | -
phospho-N-acetylmuramoyl-pentapeptide-transferase (gamma-glutamate) | UDP-N-acetylmuramoyl-L-alanyl-gamma-D-glutamyl-L-lysyl-D-alanyl-D-alanine + Undecaprenyl phosphate => Undecaprenyl-diphospho-N-acetylmuramoyl-L-alanyl-gamma-D-glutamyl-L-lysyl-D-alanyl-D-alanine + UMP | cytosol | 2.7.8.13 | Cutibacterium_acnes_PA_21_1_L1__.RAST.CDS.815 | -
UDP-N-acetylglucosamine-N-acetylmuramyl-(pentapeptide)pyrophosphoryl-undecaprenol N-acetylglucosamine transferase | Undecaprenyl-diphospho-N-acetylmuramoyl-L-alanyl-gamma-D-glutamyl-L-lysyl-D-alanyl-D-alanine + UDP-N-acetyl-alpha-D-glucosamine(2-) => H+ + Undecaprenyl-diphospho-N-acetylmuramoyl-(N-acetylglucosamine)-L-alanyl-gamma-D-glutamyl-L-lysyl-D-alanyl-D-alanine + UDP | cytosol | 2.4.1.227 | Cutibacterium_acnes_PA_21_1_L1__.RAST.CDS.818 | -
glutamine synthetase (uaaGgla) | ATP + Ammonium + Undecaprenyl-diphospho-N-acetylmuramoyl-(N-acetylglucosamine)-L-alanyl-gamma-D-glutamyl-L-lysyl-D-alanyl-D-alanine => ADP + H+ + phosphate + Undecaprenyl-diphospho-N-acetylmuramoyl-(N-acetylglucosamine)-L-alanyl-D-isoglutaminyl-L-lysyl-D-alanyl-D-alanine | cytosol | 6.3.1.2 | Cutibacterium_acnes_PA_21_1_L1__.RAST.CDS.718 or Cutibacterium_acnes_PA_21_1_L1__.RAST.CDS.726 | -
phospho-N-acetylmuramoyl-pentapeptide-transferase (meso-2,6-diaminopimelate) | Undecaprenyl phosphate + UDP-N-acetylmuramoyl-L-alanyl-D-glutamyl-meso-2,6-diaminopimeloyl-D-alanyl-D-alanine => Undecaprenyl-diphospho-N-acetylmuramoyl-L-alanyl-D-glutamyl-meso-2,6-diaminopimeloyl-D-alanyl-D-alanine + UMP | cytosol | 2.7.8.13 | Cutibacterium_acnes_PA_21_1_L1__.RAST.CDS.815 | -
UDP-N-acetylglucosamine-N-acetylmuramyl-(pentapeptide)pyrophosphoryl-undecaprenol N-acetylglucosamine transferase | UDP-N-acetyl-alpha-D-glucosamine(2-) + Undecaprenyl-diphospho-N-acetylmuramoyl-L-alanyl-D-glutamyl-meso-2,6-diaminopimeloyl-D-alanyl-D-alanine => H+ + Undecaprenyl-diphospho-N-acetylmuramoyl-(N-acetylglucosamine)-L-ala-D-glu-meso-2,6-diaminopimeloyl-D-ala-D-ala + UDP | cytosol | 2.4.1.227 | Cutibacterium_acnes_PA_21_1_L1__.RAST.CDS.818 | -
glutamine synthetase (uaagmda) | ATP + Ammonium + Undecaprenyl-diphospho-N-acetylmuramoyl-(N-acetylglucosamine)-L-ala-D-glu-meso-2,6-diaminopimeloyl-D-ala-D-ala => ADP + H+ + phosphate + Undecaprenyl-diphospho-N-acetylmuramoyl-(N-acetylglucosamine)-L-alanyl-D-glutaminyl-meso-2,6-diaminopimeloyl-D-alanyl-D-alanine | cytosol | 6.3.1.2 | Cutibacterium_acnes_PA_21_1_L1__.RAST.CDS.726 or Cutibacterium_acnes_PA_21_1_L1__.RAST.CDS.718 | -
Peptidoglycan subunit synthesis | Peptidoglycan polymer (n-1 subunits) + H+ + Undecaprenyl-diphospho-N-acetylmuramoyl-(N-acetylglucosamine)-L-ala-D-glu-meso-2,6-diaminopimeloyl-D-ala-D-ala => Peptidoglycan polymer (n subunits) + CO2 + Undecaprenyl diphosphate | cytosol | - | Cutibacterium_acnes_PA_21_1_L1__.RAST.CDS.2277 or Cutibacterium_acnes_PA_21_1_L1__.RAST.CDS.135 | -
undecaprenyl-diphosphatase | H2O + Undecaprenyl diphosphate => H+ + phosphate + Undecaprenyl phosphate | cytosol | 3.6.1.27 | Cutibacterium_acnes_PA_21_1_L1__.RAST.CDS.2358 | -
Teichoic acid glucose substituted export | Peptidoglycan polymer (n-1 subunits) + Prenol-45n teichoic acid-glucose substituted <=> glycerol teichoic acid (n=45), linked, glucose substituted + Undecaprenyl phosphate | cytosol | - | - | -
Teichoic acid unsubstituted export | Peptidoglycan polymer (n-1 subunits) + Prenol-45n teichoic acid <=> glycerol teichoic acid (n=45), linked, unsubstituted + Undecaprenyl phosphate | cytosol | - | - | -
Polyglycerol-phosphate alpha-glucosyltransferase | Prenol-45n teichoic acid + 45 UDPglucose <=> 45 H+ + Prenol-45n teichoic acid-glucose substituted + 45 UDP | cytosol | - | - | -
glucosamine-1-phosphate N-acetyltransferase | Acetyl-CoA + D-Glucosamine 1-phosphate => N-Acetyl-D-glucosamine 1-phosphate + CoA + H+ | cytosol | 2.3.1.157 | (Cutibacterium_acnes_PA_21_1_L1__.RAST.CDS.569 or Cutibacterium_acnes_PA_21_1_L1__.RAST.CDS.998) and (Cutibacterium_acnes_PA_21_1_L1__.RAST.CDS.569 or Cutibacterium_acnes_PA_21_1_L1__.RAST.CDS.998) | -
glutamine synthetase (uaaAgld) | ATP + Ammonium + Undecaprenyl-diphospho-N-acetylmuramoyl-(N-acetylglucosamine)-L-alanyl-D-glutamyl-L-lysyl-D-alanyl-D-alanine => ADP + H+ + phosphate + Undecaprenyl-diphospho-N-acetylmuramoyl-(N-acetylglucosamine)-L-alanyl-D-glutaminyl-L-lysyl-D-alanyl-D-alanine | cytosol | 6.3.1.2 | Cutibacterium_acnes_PA_21_1_L1__.RAST.CDS.726 or Cutibacterium_acnes_PA_21_1_L1__.RAST.CDS.718 | -
phosphoglucosamine mutase | D-Glucosamine 1-phosphate <=> D-Glucosamine 6-phosphate | cytosol | 5.4.2.10 | Cutibacterium_acnes_PA_21_1_L1__.RAST.CDS.1927 | -
myristoyl-lipoteichoic acid synthesis (n=24), linked, N-acetylglucosamine substituted | Myristoyllipoteichoic acid (n=24), linked, unsubstituted + 24 UDP-N-acetyl-alpha-D-glucosamine(2-) <=> 24 H+ + Myristoyllipoteichoic acid (n=24), linked, N-acetyl-D-glucosamine + 24 UDP | cytosol | 2.7.8.- | Cutibacterium_acnes_PA_21_1_L1__.RAST.CDS.1335 | -
palmitoyl-lipoteichoic acid synthesis (n=24), linked, N-acetylglucosamine substituted | Palmitoyllipoteichoic acid (n=24), linked, unsubstituted + 24 UDP-N-acetyl-alpha-D-glucosamine(2-) <=> 24 H+ + Palmitoyllipoteichoic acid (n=24), linked, N-acetyl-D-glucosamine + 24 UDP | cytosol | 2.7.8.- | Cutibacterium_acnes_PA_21_1_L1__.RAST.CDS.1335 | -
stearoyl-lipoteichoic acid synthesis (n=24), linked, N-acetylglucosamine substituted | Stearoyllipoteichoic acid (n=24), linked, unsubstituted + 24 UDP-N-acetyl-alpha-D-glucosamine(2-) <=> 24 H+ + Stearoyllipoteichoic acid (n=24), linked, N-acetyl-D-glucosamine + 24 UDP | cytosol | 2.7.8.- | Cutibacterium_acnes_PA_21_1_L1__.RAST.CDS.1335 | -
anteisopentadecanoyl-lipoteichoic acid synthesis (n=24), linked, N-acetylglucosamine substituted | Anteisopentadecanoyllipoteichoic acid (n=24), linked, unsubstituted + 24 UDP-N-acetyl-alpha-D-glucosamine(2-) <=> Anteisopentadecanoyllipoteichoic acid (n=24), linked, N-acetyl-D-glucosamine + 24 H+ + 24 UDP | cytosol | 2.7.8.- | Cutibacterium_acnes_PA_21_1_L1__.RAST.CDS.1335 | -
anteisoheptadecanoyl-lipoteichoic acid synthesis (n=24), linked, N-acetylglucosamine substituted | Anteisoheptadecanoyllipoteichoic acid (n=24), linked, unsubstituted + 24 UDP-N-acetyl-alpha-D-glucosamine(2-) <=> Anteisoheptadecanoyllipoteichoic acid (n=24), linked, N-acetyl-D-glucosamine + 24 H+ + 24 UDP | cytosol | 2.7.8.- | Cutibacterium_acnes_PA_21_1_L1__.RAST.CDS.1335 | -
isotetradecanoyl-lipoteichoic acid synthesis (n=24), linked, N-acetylglucosamine substituted | Isotetradecanoyllipoteichoic acid (n=24), linked, unsubstituted + 24 UDP-N-acetyl-alpha-D-glucosamine(2-) <=> 24 H+ + Isotetradecanoyllipoteichoic acid (n=24), linked, N-acetyl-D-glucosamine + 24 UDP | cytosol | 2.7.8.- | Cutibacterium_acnes_PA_21_1_L1__.RAST.CDS.1335 | -
isopentadecanoyl-lipoteichoic acid synthesis (n=24), linked, N-acetylglucosamine substituted | Isopentadecanoyllipoteichoic acid (n=24), linked, unsubstituted + 24 UDP-N-acetyl-alpha-D-glucosamine(2-) <=> 24 H+ + Isopentadecanoyllipoteichoic acid (n=24), linked, N-acetyl-D-glucosamine + 24 UDP | cytosol | 2.7.8.- | Cutibacterium_acnes_PA_21_1_L1__.RAST.CDS.1335 | -
isohexadecanoyl-lipoteichoic acid synthesis (n=24), linked, N-acetylglucosamine substituted | Isohexadecanoyllipoteichoic acid (n=24), linked, unsubstituted + 24 UDP-N-acetyl-alpha-D-glucosamine(2-) <=> 24 H+ + Isohexadecanoyllipoteichoic acid (n=24), linked, N-acetyl-D-glucosamine + 24 UDP | cytosol | 2.7.8.- | Cutibacterium_acnes_PA_21_1_L1__.RAST.CDS.1335 | -
isoheptadecanoyl-lipoteichoic acid synthesis (n=24), linked, N-acetylglucosamine substituted | Isoheptadecanoyllipoteichoic acid (n=24), linked, unsubstituted + 24 UDP-N-acetyl-alpha-D-glucosamine(2-) <=> 24 H+ + Isoheptadecanoyllipoteichoic acid (n=24), linked, N-acetyl-D-glucosamine + 24 UDP | cytosol | 2.7.8.- | Cutibacterium_acnes_PA_21_1_L1__.RAST.CDS.1335 | -
UDP-N-acetylenolpyruvoylglucosamine reductase | H+ + NADPH + UDP-N-acetyl-3-O-(1-carboxyvinyl)-D-glucosamine => NADP+ + UDP-N-acetylmuramate | cytosol | 1.1.1.158 | Cutibacterium_acnes_PA_21_1_L1__.RAST.CDS.2015 | -
UDP-N-acetylmuramoyl-L-alanine synthetase | L-alanine + ATP + UDP-N-acetylmuramate => ADP + H+ + phosphate + UDP-N-acetylmuramoyl-L-alanine | cytosol | 6.3.2.8 | Cutibacterium_acnes_PA_21_1_L1__.RAST.CDS.819 | -
UDP-N-acetylmuramoyl-L-alanyl-D-glutamate synthetase | ATP + D-Glutamate + UDP-N-acetylmuramoyl-L-alanine => ADP + H+ + phosphate + UDP-N-acetylmuramoyl-L-alanyl-D-glutamate | cytosol | 6.3.2.9 | Cutibacterium_acnes_PA_21_1_L1__.RAST.CDS.816 | -
UDP-N-acetylmuramoyl-L-alanyl-D-glutamyl-meso-2,6-diaminopimelate synthetase | meso-2,6-Diaminoheptanedioate + ATP + UDP-N-acetylmuramoyl-L-alanyl-D-glutamate => ADP + H+ + phosphate + UDP-N-acetylmuramoyl-L-alanyl-D-gamma-glutamyl-meso-2,6-diaminopimelate | cytosol | 6.3.2.13 | Cutibacterium_acnes_PA_21_1_L1__.RAST.CDS.813 | -
UDP-N-acetylmuramoyl-L-alanyl-D-glutamyl-meso-2,6-diaminopimeloyl-D-alanyl-D-alanine synthetase | D-Alanyl-D-alanine + ATP + UDP-N-acetylmuramoyl-L-alanyl-D-gamma-glutamyl-meso-2,6-diaminopimelate => ADP + H+ + phosphate + UDP-N-acetylmuramoyl-L-alanyl-D-glutamyl-meso-2,6-diaminopimeloyl-D-alanyl-D-alanine | cytosol | 6.3.2.15 | - | -
Undecaprenyl diphosphate synthase | Farnesyl diphosphate + 8 Isopentenyl diphosphate => 8 Diphosphate + Undecaprenyl diphosphate | cytosol | 2.5.1.31 | - | -

Genes: Cutibacterium_acnes_PA_21_1_L1__.RAST.CDS.1335, Cutibacterium_acnes_PA_21_1_L1__.RAST.CDS.569, Cutibacterium_acnes_PA_21_1_L1__.RAST.CDS.998, Cutibacterium_acnes_PA_21_1_L1__.RAST.CDS.726, Cutibacterium_acnes_PA_21_1_L1__.RAST.CDS.718, Cutibacterium_acnes_PA_21_1_L1__.RAST.CDS.815, Cutibacterium_acnes_PA_21_1_L1__.RAST.CDS.2277, Cutibacterium_acnes_PA_21_1_L1__.RAST.CDS.135, Cutibacterium_acnes_PA_21_1_L1__.RAST.CDS.1927, Cutibacterium_acnes_PA_21_1_L1__.RAST.CDS.813, Cutibacterium_acnes_PA_21_1_L1__.RAST.CDS.818, Cutibacterium_acnes_PA_21_1_L1__.RAST.CDS.816, Cutibacterium_acnes_PA_21_1_L1__.RAST.CDS.819, Cutibacterium_acnes_PA_21_1_L1__.RAST.CDS.2015, Cutibacterium_acnes_PA_21_1_L1__.RAST.CDS.2358

Subsystem: Cell wall biosynthesis